L-lysine degradation via saccharopine pathway in Chryseobacterium hagamense

Class: Amino-acid degradation. Proteins placed by automatic annotation (unreviewed entries).

Sub-pathway: glutaryl-CoA from L-lysine
Step 6 of 6: dihydrolipoyllysine-residue succinyltransferase (EC 2.3.1.61). Genes: sucB (CHA01nite_04880, A0A511YHS2)
  N(6)-[(R)-dihydrolipoyl]-L-lysyl-[protein] + succinyl-CoA = N(6)-[(R)-S(8)-succinyldihydrolipoyl]-L-lysyl-[protein] + CoA [RHEA:15213]
